Organism: Macleaya cordata. Proteins placed by automatic annotation (unreviewed entries).

Other members. Genes: BVC80_1651g70 (A0A200PZI4)

Pathway: flavonoid biosynthesis (secondary metabolite biosynthesis) in Macleaya cordata.
